Coenzyme A biosynthesis in Bacillus nakamurai

Class: Cofactor biosynthesis. Proteins placed by automatic annotation (unreviewed entries).

Sub-pathway: CoA from (R)-pantothenate
Step 1 of 5: pantothenate kinase (EC 2.7.1.33). Genes: coaX (AXI58_14860, A0A150F808), coaA (AXI58_11020, A0A150F950)
  (R)-pantothenate + ATP = (R)-4'-phosphopantothenate + ADP + H(+) [RHEA:16373]
Step 3 of 5: phosphopantothenoylcysteine decarboxylase (EC 4.1.1.36); phosphopantothenate--cysteine ligase (CTP) (EC 6.3.2.5). Genes: coaBC (AXI58_08975, A0A150FA74)
  N-[(R)-4-phosphopantothenoyl]-L-cysteine + H(+) = (R)-4'-phosphopantetheine + CO2 [RHEA:16793]
  (R)-4'-phosphopantothenate + L-cysteine + CTP = N-[(R)-4-phosphopantothenoyl]-L-cysteine + CMP + diphosphate + H(+) [RHEA:19397]
Step 4 of 5: pantetheine-phosphate adenylyltransferase (EC 2.7.7.3). Genes: coaD (AXI58_08650, A0A150FC34)
  (R)-4'-phosphopantetheine + ATP + H(+) = 3'-dephospho-CoA + diphosphate [RHEA:19801]
Step 5 of 5: dephospho-CoA kinase (EC 2.7.1.24). Genes: coaE (AXI58_03945, A0A150F2Z0)
  3'-dephospho-CoA + ATP = ADP + CoA + H(+) [RHEA:18245]
